Organism: Leptotrichia shahii. Proteins placed by automatic annotation (unreviewed entries).

Sub-pathway: 5-phospho-alpha-D-ribose 1-diphosphate from D-ribose 5-phosphate (route I)
Step 1 of 1: ribose-phosphate diphosphokinase (EC 2.7.6.1). Genes: prs (JCM16776_1675, A0A510JVA0)
  D-ribose 5-phosphate + ATP = 5-phospho-alpha-D-ribose 1-diphosphate + AMP + H(+) [RHEA:15609]

Not placed at a step:
Member: phosphopentomutase (EC 5.4.2.7). Genes: deoB (JCM16776_1329, A0A510JP43)
  2-deoxy-alpha-D-ribose 1-phosphate = 2-deoxy-D-ribose 5-phosphate [RHEA:27658]
  alpha-D-ribose 1-phosphate = D-ribose 5-phosphate [RHEA:18793]

Pathway: 5-phospho-alpha-D-ribose 1-diphosphate biosynthesis (metabolic intermediate biosynthesis) in Leptotrichia shahii.
